L-serine biosynthesis in Polysphondylium violaceum

Class: Amino-acid biosynthesis. Proteins placed by automatic annotation (unreviewed entries).

Sub-pathway: L-serine from 3-phospho-D-glycerate
Step 1 of 3: phosphoglycerate dehydrogenase (EC 1.1.1.95); 2-oxoglutarate reductase (EC 1.1.1.399). Genes: CYY_000722 (A0A8J4V5B5)
  (2R)-3-phosphoglycerate + NAD(+) = 3-phosphooxypyruvate + NADH + H(+) [RHEA:12641]
  (R)-2-hydroxyglutarate + NAD(+) = 2-oxoglutarate + NADH + H(+) [RHEA:49612]
Step 2 of 3: phosphoserine transaminase (EC 2.6.1.52). Genes: CYY_003145 (A0A8J4PZ07)
  O-phospho-L-serine + 2-oxoglutarate = 3-phosphooxypyruvate + L-glutamate [RHEA:14329]
  4-(phosphooxy)-L-threonine + 2-oxoglutarate = (R)-3-hydroxy-2-oxo-4-phosphooxybutanoate + L-glutamate [RHEA:16573]

Not placed at a step:
Other members. Genes: CYY_009721 (A0A8J4PJR6)
